Galactose metabolism in Thermoanaerobacter thermohydrosulfuricus WC1

Class: Carbohydrate metabolism. Proteins placed by automatic annotation (unreviewed entries).

Member: galactokinase (EC 2.7.1.6). Genes: galK (TthWC1_2609, M8CU80)
  alpha-D-galactose + ATP = alpha-D-galactose 1-phosphate + ADP + H(+) [RHEA:13553]
Member: UDP-glucose--hexose-1-phosphate uridylyltransferase (EC 2.7.7.12). Genes: galT (TthWC1_2610, M8CU75)
  alpha-D-galactose 1-phosphate + UDP-alpha-D-glucose = alpha-D-glucose 1-phosphate + UDP-alpha-D-galactose [RHEA:13989]
Member: UDP-glucose 4-epimerase (EC 5.1.3.2). Genes: TthWC1_2608 (M8DD07)
  UDP-alpha-D-glucose = UDP-alpha-D-galactose [RHEA:22168]
Other members. Genes: TthWC1_1236 (M8CXX5)
